# Cyanoamino acid metabolism - Serpentinimonas raichei
KEGG pathway cbaa00460
Organism: Serpentinimonas raichei (Prokaryotes > Bacteria > Betaproteobacteria > Serpentinimonas)
Genes are placed on KEGG's reference pathway by orthology. The organism may not use every step.
Class: Metabolism > Metabolism of other amino acids

## Reactions
L-Asparagine => L-Aspartate. L-Asparagine + H2O <=> L-Aspartate + Ammonia (R00485, EC 3.5.1.1). Catalysed by L-asparaginase: SRAA_0952.
Glycine <=> L-Serine. 5,10-Methylenetetrahydrofolate + Glycine + H2O <=> Tetrahydrofolate + L-Serine (R00945, EC 2.1.2.1). Catalysed by glycine hydroxymethyltransferase: glyA (SRAA_1572).
